Clusters of the STRING functional association network
Organism: Oryza barthii

Mixed, incl. Nonaspanin (TM9SF), and Peptidase, FtsH: A0A0D3EPZ5, A0A0D3F1V1, A0A0D3F3A6, A0A0D3F736, A0A0D3G1S0, A0A0D3GEH8, A0A0D3GEK3, A0A0D3GHZ5, A0A0D3GUX4, A0A0D3GUX5, A0A0D3H285, A0A0D3H286, A0A0D3H325, A0A0D3H9Y5, A0A0D3HQA5
Mixed, incl. Peptidase, FtsH, and NLS-bearing protein import into nucleus: A0A0D3EPZ5, A0A0D3F3A6, A0A0D3F736, A0A0D3GEH8, A0A0D3GEK3, A0A0D3GUX4, A0A0D3H285, A0A0D3HQA5
Nonaspanin (TM9SF), and Leucine rich repeat: A0A0D3F1V1, A0A0D3GUX5, A0A0D3H286, A0A0D3H325, A0A0D3H9Y5
Mixed, incl. GGL domain, and SPXM, SPX domain: A0A0D3FA56, A0A0D3FJN9, A0A0D3G2I1, A0A0D3G425, A0A0D3GCB1
Mixed, incl. SANT domain, and Transcriptional Regulation by E2F6: A0A0D3EJS8, A0A0D3ES61, A0A0D3ESH2, A0A0D3EV14, A0A0D3EWD3, A0A0D3EWM1, A0A0D3F2I5, A0A0D3F2I7, A0A0D3F3N7, A0A0D3F4A7, A0A0D3F4B3, A0A0D3F5J6, A0A0D3F7K1, A0A0D3F8G1, A0A0D3FDH8, A0A0D3FLI3, A0A0D3FNW1, A0A0D3FR41, A0A0D3FRZ0, A0A0D3FUT9, A0A0D3FXM9, A0A0D3FZE6, A0A0D3G1P5, A0A0D3G2T4, A0A0D3G3K8, A0A0D3G3K9, A0A0D3G470, A0A0D3G876, A0A0D3G8D5, A0A0D3G9E3, A0A0D3GBD7, A0A0D3GBI3, A0A0D3GBU9, A0A0D3GDD7, A0A0D3GDD8, A0A0D3GDD9, A0A0D3GJR3, A0A0D3GK30, A0A0D3GL31, A0A0D3GRU8, A0A0D3GSZ1, A0A0D3GWD4, A0A0D3GX65, A0A0D3GX71, A0A0D3GX73, A0A0D3GX74, A0A0D3H3L6, A0A0D3HGM5, A0A0D3HHA0, A0A0D3HM52, A0A0D3HUB2, A0A0D3HWG9, A0A0D3HWL6
Mixed, incl. SANT domain, and Interferon-related developmental regulator: A0A0D3EJS8, A0A0D3EWD3, A0A0D3EWM1, A0A0D3F2I5, A0A0D3F2I7, A0A0D3F3N7, A0A0D3F4A7, A0A0D3F5J6, A0A0D3F7K1, A0A0D3FDH8, A0A0D3FR41, A0A0D3FZE6, A0A0D3G1P5, A0A0D3G2T4, A0A0D3G3K8, A0A0D3G3K9, A0A0D3G470, A0A0D3G8D5, A0A0D3GBD7, A0A0D3GBI3, A0A0D3GDD8, A0A0D3GJR3, A0A0D3GK30, A0A0D3GL31, A0A0D3GRU8, A0A0D3GSZ1, A0A0D3GWD4, A0A0D3GX65, A0A0D3GX74, A0A0D3H3L6, A0A0D3HGM5, A0A0D3HUB2
Mixed, incl. SANT domain, and Interferon-related developmental regulator: A0A0D3EWD3, A0A0D3EWM1, A0A0D3F2I5, A0A0D3F2I7, A0A0D3F3N7, A0A0D3F4A7, A0A0D3F5J6, A0A0D3F7K1, A0A0D3FR41, A0A0D3FZE6, A0A0D3G2T4, A0A0D3G3K8, A0A0D3G3K9, A0A0D3G470, A0A0D3G8D5, A0A0D3GBI3, A0A0D3GDD8, A0A0D3GJR3, A0A0D3GK30, A0A0D3GL31, A0A0D3GRU8, A0A0D3GSZ1, A0A0D3GX74, A0A0D3H3L6, A0A0D3HGM5, A0A0D3HUB2
SANT domain, and Interferon-related developmental regulator: A0A0D3EWD3, A0A0D3EWM1, A0A0D3F2I5, A0A0D3F2I7, A0A0D3F3N7, A0A0D3F7K1, A0A0D3FZE6, A0A0D3G2T4, A0A0D3G3K8, A0A0D3G3K9, A0A0D3G470, A0A0D3G8D5, A0A0D3GBI3, A0A0D3GJR3, A0A0D3GK30, A0A0D3GL31, A0A0D3GRU8, A0A0D3GSZ1, A0A0D3GX74, A0A0D3H3L6, A0A0D3HGM5
Mixed, incl. Interferon-related developmental regulator, and Transcription factor DIVARICATA-like: A0A0D3EWD3, A0A0D3EWM1, A0A0D3F2I5, A0A0D3F2I7, A0A0D3FZE6, A0A0D3G2T4, A0A0D3G3K8, A0A0D3G8D5, A0A0D3GBI3, A0A0D3GJR3, A0A0D3GK30, A0A0D3GRU8, A0A0D3GSZ1, A0A0D3H3L6, A0A0D3HGM5
Mixed, incl. Interferon-related developmental regulator, and Transcription factor DIVARICATA-like: A0A0D3EWD3, A0A0D3F2I5, A0A0D3F2I7, A0A0D3FZE6, A0A0D3G3K8, A0A0D3G8D5, A0A0D3GBI3, A0A0D3GK30, A0A0D3GSZ1, A0A0D3HGM5
Mixed, incl. Interferon-related developmental regulator, and Transcription factor DIVARICATA-like: A0A0D3EWD3, A0A0D3G3K8, A0A0D3GBI3, A0A0D3GK30, A0A0D3GSZ1
Mixed, incl. Protein PELPK2, and Glucomannan 4-beta-mannosyltransferase activity: A0A0D3FJ42, A0A0D3FW68, A0A0D3GT64, A0A0D3H699, A0A0D3HPP2
Transcription factor DIVARICATA-like, and F-box-like: A0A0D3F4A7, A0A0D3F5J6, A0A0D3FR41, A0A0D3GDD8, A0A0D3HUB2
Mixed, incl. Transcriptional Regulation by E2F6, and E2F transcription factor CC-MB domain: A0A0D3ESH2, A0A0D3EV14, A0A0D3F4B3, A0A0D3F8G1, A0A0D3FLI3, A0A0D3FNW1, A0A0D3FRZ0, A0A0D3FXM9, A0A0D3G876, A0A0D3G9E3, A0A0D3GBU9, A0A0D3GDD7, A0A0D3GX71, A0A0D3HHA0, A0A0D3HM52, A0A0D3HWG9, A0A0D3HWL6
Transcriptional Regulation by E2F6, and E2F transcription factor CC-MB domain: A0A0D3ESH2, A0A0D3EV14, A0A0D3FLI3, A0A0D3FNW1, A0A0D3FRZ0, A0A0D3FXM9, A0A0D3G9E3, A0A0D3HHA0, A0A0D3HM52, A0A0D3HWG9, A0A0D3HWL6
PRC1 complex, and E3 ubiquitin protein ligase DRIP1-like: A0A0D3ESH2, A0A0D3EV14, A0A0D3FLI3, A0A0D3FNW1, A0A0D3FRZ0, A0A0D3G9E3
Interferon-related developmental regulator, and E3 Ubiquitin ligase: A0A0D3F2I6, A0A0D3FEI9, A0A0D3FKB1, A0A0D3G9C1, A0A0D3GUA9, A0A0D3H1M8
Mixed, incl. Potassium transport, and Rejection of pollen from other species: A0A0D3EQS9, A0A0D3FQ54, A0A0D3FSY1, A0A0D3GFK8, A0A0D3GXF2
Negative cofactor 2 complex, and HEAT repeat: A0A0D3F113, A0A0D3G9B7, A0A0D3GH04, A0A0D3HMU4, A0A0D3HVG9
Inositol phosphate metabolism: A0A0D3EK30, A0A0D3EKE6, A0A0D3ELH1, A0A0D3EM81, A0A0D3ETC2, A0A0D3EVE4, A0A0D3F3V1, A0A0D3F553, A0A0D3F6C4, A0A0D3FAJ7, A0A0D3FC85, A0A0D3FFZ7, A0A0D3FGH6, A0A0D3FH70, A0A0D3FH76, A0A0D3FIM0, A0A0D3FLG2, A0A0D3FMX5, A0A0D3FN04, A0A0D3FN49, A0A0D3FWU2, A0A0D3FX86, A0A0D3G0L7, A0A0D3G1F4, A0A0D3G239, A0A0D3G2S8, A0A0D3G970, A0A0D3GA72, A0A0D3GBI9, A0A0D3GED6, A0A0D3GFD2, A0A0D3GG85, A0A0D3GMV7, A0A0D3GUJ0, A0A0D3GVB8, A0A0D3H0E7, A0A0D3H0G7, A0A0D3H1L4, A0A0D3H6I1, A0A0D3H811, A0A0D3HI43, A0A0D3HI55, A0A0D3HJG7, A0A0D3HKY9, A0A0D3HRA5, A0A0D3HVQ2
Synthesis of PIPs at the plasma membrane, and Phosphatidylinositol-mediated signaling: A0A0D3EK30, A0A0D3EKE6, A0A0D3ELH1, A0A0D3EM81, A0A0D3ETC2, A0A0D3F3V1, A0A0D3F553, A0A0D3F6C4, A0A0D3FC85, A0A0D3FFZ7, A0A0D3FGH6, A0A0D3FH70, A0A0D3FH76, A0A0D3FIM0, A0A0D3FLG2, A0A0D3FMX5, A0A0D3FN04, A0A0D3FN49, A0A0D3FWU2, A0A0D3FX86, A0A0D3G0L7, A0A0D3G1F4, A0A0D3G239, A0A0D3G2S8, A0A0D3GBI9, A0A0D3GED6, A0A0D3GFD2, A0A0D3GG85, A0A0D3GUJ0, A0A0D3GVB8, A0A0D3H0E7, A0A0D3H0G7, A0A0D3H1L4, A0A0D3H6I1, A0A0D3H811, A0A0D3HI43, A0A0D3HI55, A0A0D3HJG7, A0A0D3HKY9, A0A0D3HRA5, A0A0D3HVQ2
Synthesis of PIPs at the plasma membrane, and Phosphatidylinositol-mediated signaling: A0A0D3EK30, A0A0D3EKE6, A0A0D3ELH1, A0A0D3EM81, A0A0D3F3V1, A0A0D3F553, A0A0D3F6C4, A0A0D3FC85, A0A0D3FFZ7, A0A0D3FGH6, A0A0D3FH70, A0A0D3FH76, A0A0D3FIM0, A0A0D3FLG2, A0A0D3FMX5, A0A0D3FN04, A0A0D3FN49, A0A0D3FWU2, A0A0D3FX86, A0A0D3G0L7, A0A0D3G1F4, A0A0D3G239, A0A0D3G2S8, A0A0D3GBI9, A0A0D3GG85, A0A0D3GUJ0, A0A0D3GVB8, A0A0D3H0E7, A0A0D3H0G7, A0A0D3H6I1, A0A0D3HI43, A0A0D3HI55, A0A0D3HJG7, A0A0D3HKY9, A0A0D3HRA5, A0A0D3HVQ2
Phosphatidylinositol phosphate biosynthetic process, and Synthesis of IP3 and IP4 in the cytosol: A0A0D3EKE6, A0A0D3ELH1, A0A0D3F3V1, A0A0D3F553, A0A0D3F6C4, A0A0D3FC85, A0A0D3FFZ7, A0A0D3FGH6, A0A0D3FH70, A0A0D3FH76, A0A0D3FIM0, A0A0D3FMX5, A0A0D3FN04, A0A0D3FN49, A0A0D3FX86, A0A0D3G0L7, A0A0D3G239, A0A0D3G2S8, A0A0D3GBI9, A0A0D3GG85, A0A0D3GUJ0, A0A0D3GVB8, A0A0D3H0E7, A0A0D3H0G7, A0A0D3H6I1, A0A0D3HI43, A0A0D3HI55, A0A0D3HJG7, A0A0D3HKY9, A0A0D3HRA5, A0A0D3HVQ2
Phosphatidylinositol phosphate kinase activity, and Phosphatidylinositol-mediated signaling: A0A0D3EKE6, A0A0D3ELH1, A0A0D3F3V1, A0A0D3F553, A0A0D3F6C4, A0A0D3FC85, A0A0D3FGH6, A0A0D3FH70, A0A0D3FH76, A0A0D3FIM0, A0A0D3FMX5, A0A0D3FN04, A0A0D3FN49, A0A0D3FX86, A0A0D3G239, A0A0D3G2S8, A0A0D3GBI9, A0A0D3GUJ0, A0A0D3GVB8, A0A0D3H0E7, A0A0D3H0G7, A0A0D3HI55, A0A0D3HJG7, A0A0D3HKY9, A0A0D3HVQ2
Mixed, incl. Phosphatidylinositol-mediated signaling, and Phosphatidylinositol phosphate kinases: A0A0D3F3V1, A0A0D3F553, A0A0D3F6C4, A0A0D3FC85, A0A0D3FH70, A0A0D3FH76, A0A0D3FIM0, A0A0D3FMX5, A0A0D3FN04, A0A0D3FN49, A0A0D3G239, A0A0D3G2S8, A0A0D3GVB8, A0A0D3H0G7, A0A0D3HJG7, A0A0D3HKY9, A0A0D3HVQ2
Phosphatidylinositol-mediated signaling, and phosphatidylinositol-4-phosphate phosphatase activity: A0A0D3F6C4, A0A0D3FH76, A0A0D3FIM0, A0A0D3FN04, A0A0D3FN49, A0A0D3G239, A0A0D3G2S8, A0A0D3GVB8, A0A0D3H0G7, A0A0D3HJG7, A0A0D3HKY9, A0A0D3HVQ2
Phosphatidylinositol-mediated signaling, and phosphatidylinositol-4-phosphate phosphatase activity: A0A0D3FN04, A0A0D3FN49, A0A0D3G2S8, A0A0D3GVB8, A0A0D3HJG7, A0A0D3HKY9, A0A0D3HVQ2
Mixed, incl. Phosphatidylinositol-4-phosphate 5-kinase, and Synthesis of IP3 and IP4 in the cytosol: A0A0D3EKE6, A0A0D3FGH6, A0A0D3FX86, A0A0D3GBI9, A0A0D3GUJ0, A0A0D3H0E7
Synthesis of PIPs at the late endosome membrane: A0A0D3ENM1, A0A0D3FBA5, A0A0D3FEN0, A0A0D3FFM7, A0A0D3FJI1, A0A0D3GCT3, A0A0D3GDS3, A0A0D3GF25, A0A0D3GVI2, A0A0D3GVL4, A0A0D3H0X7, A0A0D3H345, A0A0D3H4J0, A0A0D3H6P4, A0A0D3H775, A0A0D3HD82, A0A0D3HST8
Synthesis of PIPs at the late endosome membrane: A0A0D3FBA5, A0A0D3FEN0, A0A0D3FFM7, A0A0D3FJI1, A0A0D3GDS3, A0A0D3GF25, A0A0D3GVI2, A0A0D3GVL4, A0A0D3H0X7, A0A0D3H345, A0A0D3H6P4, A0A0D3HST8
phosphatidylinositol-3,5-bisphosphate phosphatase activity, and 1-phosphatidylinositol-3-phosphate 5-kinase activity: A0A0D3FEN0, A0A0D3FJI1, A0A0D3GDS3, A0A0D3GF25, A0A0D3GVI2, A0A0D3H345
Synthesis of PIPs at the late endosome membrane: A0A0D3FBA5, A0A0D3FFM7, A0A0D3GVL4, A0A0D3H0X7, A0A0D3H6P4
Mixed, incl. Transcription factor DIVARICATA-like, and F-box associated domain: A0A0D3F105, A0A0D3FUD0, A0A0D3GDD6, A0A0D3H5D8, A0A0D3HDB3, A0A0D3HG11
Mixed, incl. O-acyltransferase, WSD1-like, N-terminal, and Chaperonin-like RbcX: A0A0D3ESI4, A0A0D3ESL2, A0A0D3GSK7, A0A0D3H118, A0A0D3H5G5
Inositol phosphate metabolism, and Inositol-tetrakisphosphate 1-kinase: A0A0D3EUQ4, A0A0D3EXG6, A0A0D3F1A0, A0A0D3F247, A0A0D3F4Z6, A0A0D3F5T3, A0A0D3FEW4, A0A0D3FFT4, A0A0D3FKV4, A0A0D3FMM3, A0A0D3FNH7, A0A0D3FNT1, A0A0D3FQN9, A0A0D3G181, A0A0D3GGX2, A0A0D3GHV8, A0A0D3GIX6, A0A0D3GN80, A0A0D3H570, A0A0D3H8Z6, A0A0D3HAG1, A0A0D3HCX1, A0A0D3HDP8, A0A0D3HGX6, A0A0D3HNJ5, A0A0D3HS41, A0A0D3HS61, A0A0D3HUI1, A0A0D3HWM8
Inositol metabolic process, and GDP-L-galactose/GDP-D-glucose phosphorylase: A0A0D3EXG6, A0A0D3F1A0, A0A0D3FEW4, A0A0D3FKV4, A0A0D3FNT1, A0A0D3GGX2, A0A0D3GHV8, A0A0D3GN80, A0A0D3H570, A0A0D3HCX1, A0A0D3HDP8, A0A0D3HNJ5, A0A0D3HS61, A0A0D3HUI1, A0A0D3HWM8
Inositol monophosphate phosphatase activity, and Synthesis of PI: A0A0D3F1A0, A0A0D3FKV4, A0A0D3GGX2, A0A0D3GHV8, A0A0D3H570, A0A0D3HUI1
GDP-L-galactose/GDP-D-glucose phosphorylase, and GDP-mannose 3,5-epimerase: A0A0D3EXG6, A0A0D3HDP8, A0A0D3HNJ5, A0A0D3HS61, A0A0D3HWM8
Inositol trisphosphate kinase activity, and Histidine phosphatase superfamily, clade-2: A0A0D3EUQ4, A0A0D3F247, A0A0D3F4Z6, A0A0D3F5T3, A0A0D3FFT4, A0A0D3FMM3, A0A0D3FNH7, A0A0D3FQN9, A0A0D3G181, A0A0D3GIX6, A0A0D3H8Z6, A0A0D3HAG1, A0A0D3HGX6, A0A0D3HS41
Inositol trisphosphate kinase activity, and 3(2),5 -bisphosphate nucleotidase HAL2: A0A0D3F4Z6, A0A0D3F5T3, A0A0D3FFT4, A0A0D3G181, A0A0D3H8Z6, A0A0D3HAG1, A0A0D3HGX6, A0A0D3HS41
